EMBL GEMs Octadecabacter temperatus SB1: Pyruvate metabolism
Organism: Octadecabacter temperatus SB1
10 reactions and 12 genes.
The model file names no subsystems; reactions are grouped by the subsystem or pathway that their identifiers have in BiGG, VMH, KEGG or MetaCyc, so a group may be only a fragment of its pathway.

- Acetate + ATP ⇌ Acetyl phosphate + ADP in the cytosol. Acetate kinase (EC 2.7.2.15), encoded by WP_049835532.1.
- Acetate + ATP + CoA → Acetyl-CoA + AMP + Diphosphate in the cytosol. Acetyl-CoA synthetase (EC 6.2.1.1), encoded by WP_049834102.1 or WP_082166472.1.
- Acetol + H+ + NADPH → (S)-Propane-1,2-diol + NADP+ in the cytosol. Aldose reductase (acetol), no gene assigned.
- L-Lactate ⇌ D-Lactate in the cytosol. Lactate racemase (EC 5.1.2.1), no gene assigned.
- Reduced glutathione + D-Lactaldehyde + NAD+ ⇌ H+ + (R)-S-Lactoylglutathione + NADH in the cytosol. D-Lactaldehyde NAD+ oxidoreductase (glutathione-formylating), encoded by WP_049833136.1 or WP_049834463.1.
- H+ + Oxaloacetate → CO2 + Pyruvate in the cytosol. Oxaloacetate decarboxylase (EC 4.1.1.3), encoded by WP_049834739.1.
- CoA + H+ + Pyruvate + Flavodoxin (oxidized) - obsolete → Acetyl-CoA + CO2 + Flavodoxin (reduced) - obsolete in the cytosol. Pyruvate flavodoxin oxidoreductase (EC 1.2.7.-, 1.2.7.1), encoded by WP_049833483.1 and WP_049835257.1.
- H+ + Pyruvate → Acetaldehyde + CO2 in the cytosol. Pyruvate decarboxylase (EC 4.1.1.1), encoded by WP_049835265.1.
- Acetaldehyde + H+ + NADH → Ethanol + NAD+ in the cytosol. Alcohol dehydrogenase  reverse rxn  acetaldehyde   ethanol (EC 1.1.1.71), encoded by WP_049834198.1 or WP_049836013.1.
- Ethanol + NAD+ ⇌ Acetaldehyde + H+ + NADH in the cytosol. Alcohol dehydrogenase (ethanol) (EC 1.1.1.71), encoded by WP_049833136.1 or WP_049833776.1 or WP_049834463.1 or WP_049836013.1.

Genes: WP_049835532.1, WP_049834102.1, WP_082166472.1, WP_049834198.1, WP_049836013.1, WP_049833136.1, WP_049833776.1, WP_049834463.1, WP_049834739.1, WP_049833483.1, WP_049835257.1, WP_049835265.1